AMP biosynthesis via de novo pathway in Nitritalea halalkaliphila LW7

Class: Purine metabolism. Proteins placed by automatic annotation (unreviewed entries).

Sub-pathway: AMP from IMP
Step 1 of 2: adenylosuccinate synthase (EC 6.3.4.4). Genes: purA (A3SI_12644, I5C1J4)
  IMP + L-aspartate + GTP = N(6)-(1,2-dicarboxyethyl)-AMP + GDP + phosphate + 2 H(+) [RHEA:15753]
